jasmonoyl-amino acid conjugates biosynthesis II

Organism: Citrullus lanatus subsp. vulgaris cv. Charleston Gray
Source: WatermelonCyc enzyme list, placed on PMN pathways by enzyme name (computationally predicted pathway/genome database)

Reaction steps:
1. a jasmonate + L-leucine + ATP => a jasmonoyl-L-leucine + AMP + diphosphate (EC 6.3; RXN-10459)
   enzyme: jasmonoyl-leucine synthetase, encoded by CLCG02G017430, CLCG05G000980
2. a jasmonate + L-valine + ATP => a jasmonoyl-L-valine + AMP + diphosphate (EC 6.3; RXN-10457)
   enzyme: jasmonoyl-valine synthetase, encoded by CLCG02G017430, CLCG05G000980
3. a jasmonate + L-isoleucine + ATP => a jasmonoyl-L-isoleucine + AMP + diphosphate (EC 6.3; RXN-10455)
   enzyme: jasmonyl-isoleucine synthetase, encoded by CLCG02G017430, CLCG05G000980
   follows step 1
4. a jasmonate + L-glutamine + ATP => a jasmonoyl-glutamine + AMP + diphosphate (EC 6.3; RXN-10449)
   no enzyme is linked to this step in the database
   follows step 1, 2

Genes (2): CLCG02G017430, CLCG05G000980

Identifier: PWY-6233
Synonyms: jasmonate-amino acid conjugates biosynthesis; JA-amino acid conjugates biosynthesis; jasmonic acid-amino acid conjugates biosynthesis; jasmonoyl-amino acid biosynthesis; jasmonyl-amino acid conjugates biosynthesis
Pathway class: Jasmonate Biosynthesis
Linked pathways: a jasmonate -> jasmonic acid biosynthesis; (-)-jasmonate -> jasmonic acid biosynthesis
Evidence in the reference record: computational

Summary (from the reference record of this pathway):
Jasmonates an important class of compounds related to jasmonic acid, are found throughout the plant kingdom as well as in fungi [PMID 17513307]. These compounds may participate in a number of biological processes including resistance to herbivores and some pathogens, protection against ozone, senescence, and reproductive development (reviewed in [PMID 19025383, 17513307]). Many different jasmonate precursors and jasmonate derivatives have biological activity, including jasmonyl (JA)-amino acid conjugates. Different species may have a different array of JA-amino acid conjugates, and the biological activity of each compound may differ between species. For example, jasmonyl-isoleucine (JA-Ile) has been shown to have biological activity in a number of different plants, including Arabidopsis thaliana [PMID 15258265, 18247047], Nicotiana attenuata[PMID 17273867, 17085687], Achyranthes bidentata [PMID 18812165], barley [PMID 9315685], tomato [PMID 18458331], rice [PMID 9013895] and others. In Arabidopsis thaliana, JA-Ile promotes the interaction between COI1 (an F-box) protein and the JAZ1 repressor protein. In this manner, JA-Ile is believed to help destabilize the JAZ1 repressor and thereby promote JA-responsive transcription [PMID 17637677]. COI1 and JAZ homologs have been found in other plants, such as tomato, where they also bind in a JA-Ile-dependent manner, [PMID 18458331], indicating that JA-Ile might have a similar function in other plant species. Additional studies in Arabidopsis thaliana suggest that the specific isomeric forms of the same jasmonate can have very different biological effects [PMID 19349968]. Interestingly, in Polygonum longisetum, a weed commonly found in Japan, a treatment of 100 uM JA-Ile fails to stimulate the normal JA-responsive emissions of volatile sesquiterpenes indicating that even JA-Ile may not be similarly effective in all plants. Other differences in biological activity have been observed across species for many other conjugates including JA-ACC, JA-leucine, and JA-valine. In N.attenuata, jasmonate signaling is an important part of the response to herbivory [PMID 17513307]. The level of JA as well as JA-Ile, JA-Leu, JA-Val, and JA-Gln all rise in response to wounding and treatment with oral secretions from the herbivorous tobacco hornworm. On the other hand, JA-Trp, JA-Met, and JA-ACC have not been detected in this species [PMID 17513307]. JA-Ile is involved in herbivore resistance [PMID 17085687], but JA-Val and JA-Leu do not appear to stimulate herbivore defense responses [PMID 18065562]. It is unclear whether these are storage forms of JA or catabolic intermediates. Another important phytohormone, indole-3-acetic acid (IAA), can be conjugated with several amino acids, as shown in the indole-3-acetate inactivation VIII pathway for Arabidopsis thaliana. Some of these compounds, such as IAA-aspartate are targeted for further breakdown ([PMID 9733548], (see indole-3-acetate inactivation IV), while others, such as, IAA-alanine may serve as storage forms. A family of amido hydrolases can release free, active IAA from some of these "storage" IAA conjugates [PMID 7792259, 10072397]. But, to date, no JA-amido hydrolases (that can release free JA from the amino acid conjugates) have been identified in plants. However, this enzymatic activity has been detected in the fungus, Botryodiplodia theobromae [PMID 9141491]. Further work will be required to determine the metabolic and functional fate of the "inactive" JA-amino acid conjugates identified in N. attenuata. Reduced levels of JAR4 and JAR6 transcripts lead to lower levels of JA-Ile, JA-Leu, and JA-Val, suggesting that the in vivo synthesis of these compounds requires these enzymes. JA-Gln levels are not affected in these mutants, indicating that at least one other enzyme capable of generating jasmonyl-amino acid conjugates exists in this species [PMID 17273867, 17085687].
